Organism: Punica granatum
Source: MapMan bin assignment (PLAZA 5.0)

Hydroxy-tetrahydrodihydrodipicolinate synthase (1):
PGR042G3021

Hydroxy-tetrahydrodihydrodipicolinate reductase (1):
PGR042G3458

LL-diaminopimelate aminotransferase (1):
PGR042G3417

Diaminopimelate epimerase (1):
PGR004G0439

Diaminopimelate decarboxylase (1):
PGR042G2933

MapMan bin: Amino acid metabolism > biosynthesis > aspartate family > aspartate-derived amino acids > lysine
Identifier: 4.1.2.2.3
Parent bin: Amino acid metabolism > biosynthesis > aspartate family > aspartate-derived amino acids
Child terms with annotated genes: Amino acid metabolism > biosynthesis > aspartate family > aspartate-derived amino acids > lysine > hydroxy-tetrahydrodihydrodipicolinate synthase (1); Amino acid metabolism > biosynthesis > aspartate family > aspartate-derived amino acids > lysine > hydroxy-tetrahydrodihydrodipicolinate reductase (1); Amino acid metabolism > biosynthesis > aspartate family > aspartate-derived amino acids > lysine > LL-diaminopimelate aminotransferase (1); Amino acid metabolism > biosynthesis > aspartate family > aspartate-derived amino acids > lysine > diaminopimelate epimerase (1); Amino acid metabolism > biosynthesis > aspartate family > aspartate-derived amino acids > lysine > diaminopimelate decarboxylase (1)
